Adenosylcobalamin biosynthesis in Melghirimyces algeriensis

Class: Cofactor biosynthesis. Proteins placed by automatic annotation (unreviewed entries).

Sub-pathway: cob(II)yrinate a,c-diamide from sirohydrochlorin (anaerobic route)
Step 6 of 10: cobalt-precorrin-5B (C(1))-methyltransferase (EC 2.1.1.195). Genes: cbiD (SAMN06264849_11269, A0A521F365)
  Co-precorrin-5B + S-adenosyl-L-methionine = Co-precorrin-6A + S-adenosyl-L-homocysteine [RHEA:26285]
Step 10 of 10: cobyrinate a,c-diamide synthase (glutamine-hydrolyzing) (EC 6.3.5.11). Genes: cbiA (SAMN06264849_11264, A0A521F4J8)
  cob(II)yrinate + 2 L-glutamine + 2 ATP + 2 H2O = cob(II)yrinate a,c diamide + 2 L-glutamate + 2 ADP + 2 phosphate + 2 H(+) [RHEA:26289]

Sub-pathway: adenosylcobalamin from cob(II)yrinate a,c-diamide
Step 2 of 7: corrinoid adenosyltransferase (EC 2.5.1.17). Genes: SAMN06264849_106160 (A0A521DNX4)
  2 cob(II)alamin + reduced [electron-transfer flavoprotein] + 2 ATP = 2 adenosylcob(III)alamin + 2 triphosphate + oxidized [electron-transfer flavoprotein] + 3 H(+) [RHEA:28671]
  2 cob(II)yrinate a,c diamide + reduced [electron-transfer flavoprotein] + 2 ATP = 2 adenosylcob(III)yrinate a,c-diamide + 2 triphosphate + oxidized [electron-transfer flavoprotein] + 3 H(+) [RHEA:11528]
Step 5 of 7: adenosylcobinamide-phosphate guanylyltransferase (EC 2.7.7.62); adenosylcobinamide kinase (EC 2.7.1.156). Genes: SAMN06264849_106186 (A0A521DQC1)
  adenosylcob(III)inamide phosphate + GTP + H(+) = adenosylcob(III)inamide-GDP + diphosphate [RHEA:22712]
  adenosylcob(III)inamide + GTP = adenosylcob(III)inamide phosphate + GDP + H(+) [RHEA:15765]
  adenosylcob(III)inamide + ATP = adenosylcob(III)inamide phosphate + ADP + H(+) [RHEA:15769]
Step 7 of 7: adenosylcobinamide-GDP ribazoletransferase (EC 2.7.8.26). Genes: cobS (SAMN06264849_106185, A0A521DSB5)
  alpha-ribazole 5'-phosphate + adenosylcob(III)inamide-GDP = adenosylcob(III)alamin 5'-phosphate + GMP + H(+) [RHEA:23560]
  alpha-ribazole + adenosylcob(III)inamide-GDP = adenosylcob(III)alamin + GMP + H(+) [RHEA:16049]

Not placed at a step:
Member: threonine-phosphate decarboxylase (EC 4.1.1.81). Genes: SAMN06264849_106187 (A0A521DQ65)
  O-phospho-L-threonine + H(+) = (R)-1-aminopropan-2-yl phosphate + CO2 [RHEA:11492]
Other members. Genes: cobD (SAMN06264849_106182, A0A521DPG8), cobQ (SAMN06264849_11263, A0A521F2N5), SAMN06264849_11268 (A0A521F324), SAMN06264849_11271 (A0A521F394), SAMN06264849_11270 (A0A521F3D4), SAMN06264849_11267 (A0A521F3F4), SAMN06264849_11266 (A0A521F4P8), SAMN06264849_11273 (A0A521F576)
